Phenylalanine, tyrosine and tryptophan biosynthesis in Eremothecium sinecaudum
Subsystem of ecModel (Yeast-Species-GEMs, ec_Eremothecium_sinecaudum_GEM), a genome-scale metabolic model of Eremothecium sinecaudum. It holds 36 reactions and 15 genes.

1. indole-3-glycerol-phosphate synthase (r_0566), EC 4.1.1.48, 4.1.3.27
   1-(2-carboxyphenylamino)-1-deoxy-D-ribulose 5-phosphate + H+ => 1-C-(indol-3-yl)glycerol 3-phosphate + carbon dioxide + H2O  (cytoplasm)
   Genes: TRP3

2. tryptophan synthase (indoleglycerol phosphate) (No1) (r_1055No1)
   1-C-(indol-3-yl)glycerol 3-phosphate + L-serine + 0.012456 prot_A0A0X8HU72 => glyceraldehyde 3-phosphate + H2O + L-tryptophan  (cytoplasm)
   Genes: TRP5

3. tryptophan transaminase (r_1056), EC 2.6.1.39, 2.6.1.57
   2-oxoglutarate + L-tryptophan => indole-3-pyruvate + L-glutamate  (cytoplasm)
   Genes: ARO8

4. 2-aminoadipate transaminase (r_0018), EC 2.6.1.39, 2.6.1.57, 2.6.1.7
   2-oxoadipic acid + L-glutamate => 2-oxoglutarate + L-2-aminoadipate  (cytoplasm)
   Genes: ARO8 or BNA3

5. phenylalanine transaminase (r_0851), EC 2.6.1.39, 2.6.1.57
   2-oxoglutarate + L-phenylalanine => keto-phenylpyruvate + L-glutamate  (cytoplasm)
   Genes: ARO8

6. phenylalanine transaminase (reversible) (r_0851_REV), EC 2.6.1.39, 2.6.1.57
   keto-phenylpyruvate + L-glutamate => 2-oxoglutarate + L-phenylalanine  (cytoplasm)
   Genes: ARO8

7. 2-aminoadipate transaminase (reversible) (r_0018_REV), EC 2.6.1.39, 2.6.1.57, 2.6.1.7
   2-oxoglutarate + L-2-aminoadipate => 2-oxoadipic acid + L-glutamate  (cytoplasm)
   Genes: ARO8 or BNA3

8. histidinol-phosphate transaminase (r_0538), EC 2.6.1.9
   3-(imidazol-4-yl)-2-oxopropyl dihydrogen phosphate + L-glutamate => 2-oxoglutarate + L-histidinol phosphate  (cytoplasm)
   Genes: HIS5

9. tyrosine transaminase (reversible) (r_1063_REV), EC 2.6.1.39, 2.6.1.57
   2-oxoglutarate + L-tyrosine => 3-(4-hydroxyphenyl)pyruvate + L-glutamate  (cytoplasm)
   Genes: ARO8

10. tyrosine transaminase (r_1063), EC 2.6.1.39, 2.6.1.57
   3-(4-hydroxyphenyl)pyruvate + L-glutamate => 2-oxoglutarate + L-tyrosine  (cytoplasm)
   Genes: ARO8

11. aspartate transaminase (arm) (arm_r_0216)
   2-oxoglutarate + L-aspartate => pmet_r_0216  (cytoplasm)
   Genes: AAT2 or AAT1

12. aspartate transaminase (No1) (r_0216No1)
   pmet_r_0216 + 8.6266e-07 prot_A0A0X8HUJ6 => L-glutamate + oxaloacetate  (cytoplasm)
   Genes: AAT2

13. aspartate transaminase (reversible) (arm) (arm_r_0216_REV)
   L-glutamate + oxaloacetate => pmet_r_0216_REV  (cytoplasm)
   Genes: AAT2 or AAT1

14. aspartate transaminase (reversible) (No1) (r_0216_REVNo1)
   4.8393e-07 prot_A0A0X8HUJ6 + pmet_r_0216_REV => 2-oxoglutarate + L-aspartate  (cytoplasm)
   Genes: AAT2

15. L-erythro-4-hydroxyglutamate:2-oxoglutarate aminotransferase (No1) (r_0681No1)
   2-oxoglutarate + erythro-4-hydroxy-L-glutamic acid + 8.6266e-07 prot_A0A0X8HUJ6 => 4-hydroxy-2-oxoglutarate + L-glutamate  (cytoplasm)
   Genes: AAT2

16. aspartate transaminase (reversible) (No2) (r_0216_REVNo2)
   4.8393e-07 prot_A0A125RDX8 + pmet_r_0216_REV => 2-oxoglutarate + L-aspartate  (cytoplasm)
   Genes: AAT1

17. aspartate transaminase (No2) (r_0216No2)
   pmet_r_0216 + 8.6266e-07 prot_A0A125RDX8 => L-glutamate + oxaloacetate  (cytoplasm)
   Genes: AAT1

18. 2-deoxy-D-arabino-heptulosonate 7-phosphate synthetase (No1) (r_0020No1)
   D-erythrose 4-phosphate [mitochondrion] + H2O [mitochondrion] + phosphoenolpyruvate [mitochondrion] + 2.2769e-06 prot_A0A109UZ91 [cytoplasm] => 7-phospho-2-dehydro-3-deoxy-D-arabino-heptonic acid [mitochondrion] + phosphate [mitochondrion]
   Genes: ARO3

19. 3-deoxy-D-arabino-heptulosonate 7-phosphate synthetase (No1) (r_0042No1)
   D-erythrose 4-phosphate + H2O + phosphoenolpyruvate + 2.2769e-06 prot_A0A109UZ91 => 7-phospho-2-dehydro-3-deoxy-D-arabino-heptonic acid + phosphate  (cytoplasm)
   Genes: ARO3

20. 3-dehydroquinate synthase (No1) (r_0040No1)
   7-phospho-2-dehydro-3-deoxy-D-arabino-heptonic acid + 8.9606e-07 prot_A0A109UX51 => 3-dehydroquinate + phosphate  (cytoplasm)
   Genes: ARO1

21. 3-dehydroquinate dehydratase (No1) (r_0039No1)
   3-dehydroquinate + 8.9606e-07 prot_A0A109UX51 => 3-dehydroshikimate + H2O  (cytoplasm)
   Genes: ARO1

22. shikimate dehydrogenase (No1) (r_0996No1)
   3-dehydroshikimate + H+ + NADPH + 2.898e-06 prot_A0A109UX51 => NADP(+) + shikimate  (cytoplasm)
   Genes: ARO1

23. prephenate dehydrogenase (NADP) (No1) (r_0939No1)
   NADP(+) + prephenate + 1.0562e-05 prot_A0A120K1R0 => 3-(4-hydroxyphenyl)pyruvate + carbon dioxide + NADPH  (cytoplasm)
   Genes: TYR1

24. shikimate kinase (No1) (r_0997No1)
   ATP + shikimate + 4.6296e-06 prot_A0A109UX51 => 3-phosphoshikimic acid + ADP + H+  (cytoplasm)
   Genes: ARO1

25. 3-phosphoshikimate 1-carboxyvinyltransferase (No1) (r_0065No1)
   3-phosphoshikimic acid + phosphoenolpyruvate + 8.2672e-06 prot_A0A109UX51 => 5-O-(1-carboxyvinyl)-3-phosphoshikimic acid + phosphate  (cytoplasm)
   Genes: ARO1

26. chorismate synthase (r_0279), EC 4.2.3.5
   5-O-(1-carboxyvinyl)-3-phosphoshikimic acid => chorismate + phosphate  (cytoplasm)
   Genes: ARO2

27. anthranilate synthase (r_0203), EC 4.1.3.27
   chorismate + L-glutamine => anthranilate + H+ + L-glutamate + pyruvate  (cytoplasm)
   Genes: TRP2 and TRP3

28. anthranilate phosphoribosyltransferase (r_0202), EC 2.4.2.18
   anthranilate + PRPP => diphosphate + N-(5-phospho-beta-D-ribosyl)anthranilate  (cytoplasm)
   Genes: TRP4

29. chorismate mutase (No1) (r_0278No1)
   chorismate + 7.6947e-07 prot_A0A109UWD5 => prephenate  (cytoplasm)
   Genes: ARO7

30. prephenate dehydratase (r_0938), EC 4.2.1.51
   H+ + prephenate => carbon dioxide + H2O + keto-phenylpyruvate  (cytoplasm)
   Genes: PHA2

31. aspartate transaminase (r_0217), EC 2.6.1.1
   L-glutamate + oxaloacetate => 2-oxoglutarate + L-aspartate  (mitochondrion)
   Genes: AAT1

32. L-erythro-4-hydroxyglutamate:2-oxoglutarate aminotransferase (r_0682), EC 2.6.1.1
   2-oxoglutarate + erythro-4-hydroxy-L-glutamic acid => 4-hydroxy-2-oxoglutarate + L-glutamate  (mitochondrion)
   Genes: AAT1

33. aspartate transaminase (No1) (r_0218No1)
   2-oxoglutarate [peroxisome] + L-aspartate [peroxisome] + 8.6266e-07 prot_A0A0X8HUJ6 [cytoplasm] => L-glutamate [peroxisome] + oxaloacetate [peroxisome]
   Genes: AAT2

34. tyrosine transaminase (No1) (r_1065No1)
   3-(4-hydroxyphenyl)pyruvate [peroxisome] + L-glutamate [peroxisome] + 4.1459e-07 prot_A0A0X8HUJ6 [cytoplasm] => 2-oxoglutarate [peroxisome] + L-tyrosine [peroxisome]
   Genes: AAT2

35. L-erythro-4-hydroxyglutamate:2-oxoglutarate aminotransferase (No1) (r_0683No1)
   2-oxoglutarate [peroxisome] + erythro-4-hydroxy-L-glutamic acid [peroxisome] + 8.6266e-07 prot_A0A0X8HUJ6 [cytoplasm] => 4-hydroxy-2-oxoglutarate [peroxisome] + L-glutamate [peroxisome]
   Genes: AAT2

36. aspartate transaminase (reversible) (No1) (r_0218_REVNo1)
   L-glutamate [peroxisome] + oxaloacetate [peroxisome] + 4.8393e-07 prot_A0A0X8HUJ6 [cytoplasm] => 2-oxoglutarate [peroxisome] + L-aspartate [peroxisome]
   Genes: AAT2